L-lysine biosynthesis via DAP pathway in Campylobacter concisus

Class: Amino-acid biosynthesis. Proteins placed by automatic annotation (unreviewed entries).

Sub-pathway: (S)-tetrahydrodipicolinate from L-aspartate
Step 2 of 4: aspartate-semialdehyde dehydrogenase (EC 1.2.1.11). Genes: asd (A0A248SN73), asd (CVT08_06915, A0A248SN88), asd (CVS89_04685, A0A248SN95)
  L-aspartate 4-semialdehyde + phosphate + NADP(+) = 4-phospho-L-aspartate + NADPH + H(+) [RHEA:24284]
